NAD metabolism in Ruminococcus champanellensis 18P13
Subsystem of AGORA2 Ruminococcus champanellensis 18P13, a genome-scale metabolic model of Ruminococcus champanellensis 18P13, version 2.01. It holds 14 reactions and 14 genes.

1. L-aspartate oxidase (ASPO1), EC 1.4.3.16
   L-aspartate + H2O + O2 -> Hydrogen peroxide + Ammonium + Oxaloacetate  (cytosol)
   Genes: 213810.4.peg.1004 or 213810.4.peg.608
   MetaNetX MNXR81763

2. L-aspartate oxidase (ASPO6), EC 1.4.3.16
   L-aspartate + O2 -> Hydrogen peroxide + H+ + Iminoaspartate  (cytosol)
   Genes: 213810.4.1004.peg or 213810.4.608.peg
   MetaNetX MNXR81767

3. quinolinate synthase (QULNS), EC 4.1.99.-
   Dihydroxyacetone phosphate + Iminoaspartate -> 2 H2O + phosphate + quinolinate(2-)  (cytosol)
   Genes: 213810.4.1840.peg or 213810.4.744.peg
   MetaNetX MNXR84092

4. Nicotinate-Nucleotide Diphosphorylase (Carboxylating) (NNDPR), EC 2.4.2.19
   2 H+ + 5-Phospho-alpha-D-ribose 1-diphosphate + quinolinate(2-) -> CO2 + Nicotinate D-ribonucleotide + Diphosphate  (cytosol)
   Genes: 213810.4.607.peg
   Rhea 12736; KEGG R03348; MetaNetX MNXR101980

5. Nicotinate-Nucleotide Adenylyltransferase (NNATr), EC 2.7.7.1, 2.7.7.18
   ATP + H+ + Nicotinate D-ribonucleotide -> Deamino-NAD+ + Diphosphate  (cytosol)
   Genes: 213810.4.1195.peg
   Rhea 22863; KEGG R03005; MetaNetX MNXR101978

6. NAD synthase (nh3) (NADS1), EC 6.3.1.5, 6.3.5.1
   ATP + Deamino-NAD+ + Ammonium -> AMP + H+ + NAD+ + Diphosphate  (cytosol)
   Genes: 213810.4.636.peg
   Rhea 21191; KEGG R00189; MetaNetX MNXR101897

7. NAD Synthase (Glutamine-Hydrolysing) (NADS2), EC 6.3.5.1
   ATP + Deamino-NAD+ + L-glutamine + H2O -> AMP + L-glutamate + H+ + NAD+ + Diphosphate  (cytosol)
   Genes: 213810.4.peg.636
   Rhea 24387; KEGG R00257; MetaNetX MNXR97678

8. L-aspartate oxidase (ASPO7), EC 1.4.3.16
   L-aspartate + FMN -> Reduced FMN + H+ + Iminoaspartate  (cytosol)
   Genes: 213810.4.peg.1004 or 213810.4.peg.608

9. NAD Kinase (NADK), EC 2.7.1.23
   ATP + NAD+ -> ADP + H+ + NADP+  (cytosol)
   Genes: 213810.4.peg.1807
   Rhea 18632; KEGG R00104; MetaNetX MNXR101882

10. NAD kinase (dTTP) (NADK2), EC 2.7.1.23
   dTTP + NAD+ -> dTDP + H+ + NADP+  (cytosol)
   Genes: 213810.4.peg.1807
   MetaNetX MNXR94325

11. Purine-Nucleoside Phosphorylase (PNP), EC 2.4.2.-, 2.4.2.1
   phosphate + N-Ribosylnicotinamide <-> H+ + Nicotinamide + alpha-D-Ribose 1-phosphate  (cytosol)
   Genes: 213810.4.peg.2259
   KEGG R02294; MetaNetX MNXR103048

12. nicotinamidase (NNAM), EC 3.5.1.19
   H2O + Nicotinamide -> Nicotinate + Ammonium  (cytosol)
   Genes: 213810.4.peg.1529
   MetaNetX MNXR83458

13. NAPRTase (NAPRT), EC 2.4.2.11
   H+ + Nicotinate + 5-Phospho-alpha-D-ribose 1-diphosphate -> Nicotinate D-ribonucleotide + Diphosphate  (cytosol)
   Genes: 213810.4.peg.1580
   MetaNetX MNXR101910

14. nucleotide phosphatase (NP1_r), EC 2.4.2.1
   H+ + Nicotinate + alpha-D-Ribose 1-phosphate <-> Nicotinate D-ribonucleoside + phosphate  (cytosol)
   Genes: 213810.4.peg.2259
   MetaNetX MNXR3856

Genes: 213810.4.peg.1004, 213810.4.peg.608, 213810.4.1004.peg, 213810.4.608.peg, 213810.4.peg.1807, 213810.4.636.peg, 213810.4.peg.636, 213810.4.peg.1580, 213810.4.peg.1529, 213810.4.1195.peg, 213810.4.607.peg, 213810.4.peg.2259, 213810.4.1840.peg, 213810.4.744.peg